A KEGG organism pathway
Organism: Rhizobium leguminosarum bv. trifolii CB782 (Prokaryotes > Bacteria > Alphaproteobacteria > Rhizobium)
Projected from a reference pathway through KEGG orthologs, so not all of it need apply to this organism.

## Interactions and regulation (reference wiring, genes placed by orthology)
* RLEG12_29225 [MMAB] activates Cob(II)alamin by binding.
* Cobamide coenzyme activates RLEG12_06835 [MUT].

## Genes
* RLEG12_29225: cob(I)yrinic acid a,c-diamide adenosyltransferase [K00798; EC 2.5.1.17]
* RLEG12_06835: methylmalonyl-CoA mutase [K01847; EC 5.4.99.2]
* RLEG12_24365: methionine synthase [K00548; EC 2.1.1.13]

The pathway described above: Cobalamin transport and metabolism - Rhizobium leguminosarum bv. trifolii CB782
KEGG pathway rlu04980
Class: Organismal Systems > Digestive system
